Murein Recycling in Lactobacillus floricola DSM 23037 JCM 16512
Subsystem of EMBL GEMs Lactobacillus floricola DSM 23037 JCM 16512, a genome-scale metabolic model of Lactobacillus floricola DSM 23037 JCM 16512. It holds 4 reactions.
The model file names no subsystems; reactions are grouped by the subsystem or pathway that their identifiers have in BiGG, VMH, KEGG or MetaCyc, so a group may be only a fragment of its pathway.

reaction | equation | compartment | EC | gene rule | PMID
Murein L,D-endopeptidase (murein5px3p) (periplasm) | H2O + Two disacharide linked murein units, pentapeptide corsslinked tripeptide (A2pm->A2pm) (middle of chain) → Two linked disacharide pentapeptide and tripeptide murein units (uncrosslinked, middle of chain) | periplasm | - | - | -
Murein lytic transglycosylase (murein4p3p) (periplasm) | Two linked disacharide tetrapeptide and tripeptide murein units (uncrosslinked, middle of chain) → N-Acetyl-D-glucosamine(anhydrous)N-Acetylmuramyl-tripeptide + N-Acetyl-D-glucosamine(anhydrous)N-Acetylmuramyl-tetrapeptide | periplasm | - | - | -
N-Acetyl-D-glucosamine(anhydrous)N-Acetylmuramyl-tripeptide amidase (periplasm) | N-Acetyl-D-glucosamine(anhydrous)N-Acetylmuramyl-tripeptide + H2O → L-alanine-D-glutamate-meso-2,6-diaminoheptanedioate + N-Acetyl-D-glucosamine(anhydrous)N-Acetylmuramic acid | periplasm | - | - | -
N-Acetyl-D-glucosamine(anhydrous)N-Acetylmuramyl-tetrapeptide amidase (periplasm) | N-Acetyl-D-glucosamine(anhydrous)N-Acetylmuramyl-tetrapeptide + H2O → L-alanine-D-glutamate-meso-2,6-diaminoheptanedioate-D-alanine + N-Acetyl-D-glucosamine(anhydrous)N-Acetylmuramic acid | periplasm | - | - | -